# Propanoate metabolism - Thioalkalivibrio sulfidiphilus
KEGG pathway tgr00640
Organism: Thioalkalivibrio sulfidiphilus (Prokaryotes > Bacteria > other Gammaproteobacteria > Thioalkalivibrio)
The steps and any description are KEGG's general ones. This genome's genes are matched to them by orthology.
Class: Metabolism > Carbohydrate metabolism

Reactions
Oxaloacetate + Propanoyl-CoA <=> 2-Methylcitrate. 2-Methylcitrate + CoA <=> Propanoyl-CoA + Oxaloacetate + H2O (R00931, EC 2.3.3.5). Catalysed by 2-methylcitrate synthase: Tgr7_1508.
2-Methylcitrate => (Z)-But-2-ene-1,2,3-tricarboxylate. 2-Methylcitrate <=> (Z)-But-2-ene-1,2,3-tricarboxylate + H2O (R04424, EC 4.2.1.79). Catalysed by 2-methylcitrate dehydratase: Tgr7_1507.
(Z)-But-2-ene-1,2,3-tricarboxylate <=> (2S,3R)-3-Hydroxybutane-1,2,3-tricarboxylate. (2S,3R)-3-Hydroxybutane-1,2,3-tricarboxylate <=> (Z)-But-2-ene-1,2,3-tricarboxylate + H2O (R04425, EC 4.2.1.99). Catalysed by aconitate hydratase A / 2-methylisocitrate dehydratase: Tgr7_1844.
(2S,3R)-3-Hydroxybutane-1,2,3-tricarboxylate <=> Succinate. (2S,3R)-3-Hydroxybutane-1,2,3-tricarboxylate <=> Pyruvate + Succinate (R00409, EC 4.1.3.30). Catalysed by isocitrate/methylisocitrate lyase: Tgr7_2552; methylisocitrate lyase: Tgr7_1509.
Propanoyl-CoA <=> Propionyladenylate. Propionyladenylate + CoA <=> AMP + Propanoyl-CoA (R00926, EC 6.2.1.1, 6.2.1.17). Catalysed by acetyl-CoA synthetase: Tgr7_1019; propionyl-CoA synthetase: Tgr7_1511.
Propionyladenylate <=> Propanoate. ATP + Propanoate <=> Diphosphate + Propionyladenylate (R01354, EC 6.2.1.1, 6.2.1.17). Catalysed by acetyl-CoA synthetase: Tgr7_1019; propionyl-CoA synthetase: Tgr7_1511.
Enzyme N6-(dihydrolipoyl)lysine => Enzyme N6-(lipoyl)lysine. Enzyme N6-(dihydrolipoyl)lysine + NAD+ <=> Enzyme N6-(lipoyl)lysine + NADH + H+ (R07618, EC 1.8.1.4). Catalysed by dihydrolipoyl dehydrogenase: Tgr7_0145, Tgr7_2256, Tgr7_2454.
Propenoyl-CoA => Propanoyl-CoA. Propanoyl-CoA + NADP+ <=> Propenoyl-CoA + NADPH + H+ (R00919, EC 1.3.1.-). Catalysed by acrylyl-CoA reductase (NADPH): Tgr7_1505, Tgr7_3061.
Acetyl-CoA => Malonyl-CoA. ATP + Acetyl-CoA + HCO3- <=> ADP + Orthophosphate + Malonyl-CoA (R00742, EC 6.4.1.2). Catalysed by acetyl-CoA carboxylase, biotin carboxylase subunit: Tgr7_0368; acetyl-CoA carboxylase carboxyl transferase subunit alpha: Tgr7_1177; acetyl-CoA carboxylase carboxyl transferase subunit beta: Tgr7_1255; acetyl-CoA carboxylase biotin carboxyl carrier protein: Tgr7_0369.
Succinate <=> Succinyl-CoA. ATP + Succinate + CoA <=> ADP + Orthophosphate + Succinyl-CoA (R00405, EC 6.2.1.5). Catalysed by succinyl-CoA synthetase alpha subunit: Tgr7_0810; succinyl-CoA synthetase beta subunit: Tgr7_0808.
2-Hydroxybutanoic acid <=> 2-Oxobutanoate. 2-Hydroxybutanoic acid + NAD+ <=> 2-Oxobutanoate + NADH + H+ (R01000, EC 1.1.1.27). Catalysed by L-lactate dehydrogenase: Tgr7_1919.

Modules complete in this genome
Methylcitrate cycle (M00982)
